Acetyl-CoA biosynthesis in Metallibacterium scheffleri

Class: Metabolic intermediate biosynthesis. Proteins placed by automatic annotation (unreviewed entries).

Sub-pathway: acetyl-CoA from acetate
Step 1 of 2: acetate kinase (EC 2.7.2.1). Genes: ackA (B1806_13760, A0A4S3KHV8)
  acetate + ATP = acetyl phosphate + ADP [RHEA:11352]
